A KEGG organism pathway
Organism: Alloyangia pacifica (Prokaryotes > Bacteria > Alphaproteobacteria > Alloyangia)
Genes are placed on KEGG's reference pathway by orthology. The organism may not use every step.
Only part of this genome's gene assignments is listed here.

[Reactions]
- epsilon-Caprolactone => 6-Hydroxyhexanoic acid. epsilon-Caprolactone + H2O <=> 6-Hydroxyhexanoic acid (R03751, EC 3.1.1.17, 3.1.1.83). Catalysed by gluconolactonase: CEW88_16915; epsilon-lactone hydrolase: CEW88_11820.
- 5-Carboxy-2-pentenoyl-CoA => (3S)-3-Hydroxyadipyl-CoA. 5-Carboxy-2-pentenoyl-CoA + H2O <=> (3S)-3-Hydroxyadipyl-CoA (R06942, EC 4.2.1.17). Catalysed by 3-hydroxyacyl-CoA dehydrogenase / enoyl-CoA hydratase / 3-hydroxybutyryl-CoA epimerase: CEW88_11080.
- (3S)-3-Hydroxyadipyl-CoA => 3-Oxoadipyl-CoA. (3S)-3-Hydroxyadipyl-CoA + NAD+ <=> 3-Oxoadipyl-CoA + NADH + H+ (R06941, EC 1.1.1.35). Catalysed by 3-hydroxyacyl-CoA dehydrogenase / enoyl-CoA hydratase / 3-hydroxybutyryl-CoA epimerase: CEW88_11080.
- Cyclohexane => Cyclohexanol. Cyclohexane + Oxygen + NADH + H+ <=> Cyclohexanol + NAD+ + H2O (R06945, EC 1.14.15.3). Catalysed by alkane 1-monooxygenase: CEW88_14690.

This pathway is Caprolactam degradation - Alloyangia pacifica.
KEGG pathway ypac00930
Class: Metabolism > Xenobiotics biodegradation and metabolism
